A KEGG organism pathway
Organism: Pocillopora damicornis (lace coral) (Eukaryotes > Animals > other Eumetazoa > Cnidarians)
Derived from the reference map by orthology, which does not show that the pathway is active here.

## Genes
  113683311: LOW QUALITY PROTEIN: NPC intracellular cholesterol transporter 1-like [K12385]
  113674149: NPC1-like intracellular cholesterol transporter 1 [K12385]
  113673216: patched domain-containing protein 3-like [K12385]
  113670481: acetylcholine receptor subunit alpha-like [K04803]
  113684734: acetylcholine receptor subunit alpha-like [K04803]
  113675290: neural cell adhesion molecule 2-like [K06491]
  113684803: tumor necrosis factor receptor superfamily member 16-like [K02583]
  113673555: uncharacterized protein LOC113673555 [K02583]
  113685518: tumor necrosis factor receptor superfamily member 16-like [K02583]
  113682648: tumor necrosis factor receptor superfamily member 16-like isoform X1 [K02583]
  113674168: tumor necrosis factor receptor superfamily member 16-like [K02583]
  113687083: uncharacterized protein LOC113687083 [K02583]
  113669951: tumor necrosis factor receptor superfamily member 16-like [K02583]

This pathway is Virion - Ebolavirus, Lyssavirus and Morbillivirus - Pocillopora damicornis (lace coral).
KEGG pathway pdam03265
Class: Genetic Information Processing > Information processing in viruses
